IMP biosynthesis via salvage pathway in Gordonia oryzae

Class: Purine metabolism. Proteins placed by automatic annotation (unreviewed entries).

Sub-pathway: IMP from hypoxanthine
Step 1 of 1: hypoxanthine phosphoribosyltransferase (EC 2.4.2.8). Genes: hpt (EF294_19875, A0A3N4G4D2)
  IMP + diphosphate = hypoxanthine + 5-phospho-alpha-D-ribose 1-diphosphate [RHEA:17973]
  GMP + diphosphate = guanine + 5-phospho-alpha-D-ribose 1-diphosphate [RHEA:25424]
